Cell Envelope Biosynthesis in Actinomyces coleocanis DSM 15436
Subsystem of EMBL GEMs Actinomyces coleocanis DSM 15436, a genome-scale metabolic model of Actinomyces coleocanis DSM 15436. It holds 41 reactions and 22 genes.
The model file names no subsystems; reactions are grouped by the subsystem or pathway that their identifiers have in BiGG, VMH, KEGG or MetaCyc, so a group may be only a fragment of its pathway.

1. D-alanine-D-alanine ligase (reversible), EC 6.3.2.4
   2 D-Alanine + ATP ⇌ ADP + D-Alanyl-D-alanine + H+ + Phosphate  (cytosol)
   Genes: WP_006546322.1 or WP_006547029.1

2. UDP-N-acetylmuramoyl-L-alanyl-D-glutamyl-meso-2,6-diaminopimeloyl-D-alanyl-D-alanine synthetase, EC 6.3.2.10
   D-Alanyl-D-alanine + ATP + UDP-N-acetylmuramoyl-L-alanyl-D-gamma-glutamyl-meso-2,6-diaminopimelate → ADP + H+ + Phosphate + UDP-N-acetylmuramoyl-L-alanyl-D-glutamyl-meso-2,6-diaminopimeloyl-D-alanyl-D-alanine  (cytosol)
   Genes: WP_006547495.1

3. Phospho-N-acetylmuramoyl-pentapeptide-transferase (meso-2,6-diaminopimelate), EC 2.7.8.13
   Undecaprenyl phosphate + UDP-N-acetylmuramoyl-L-alanyl-D-glutamyl-meso-2,6-diaminopimeloyl-D-alanyl-D-alanine → Undecaprenyl-diphospho-N-acetylmuramoyl-L-alanyl-D-glutamyl-meso-2,6-diaminopimeloyl-D-alanyl-D-alanine + UMP  (cytosol)
   Genes: WP_006547496.1

4. UDP-N-acetylglucosamine-N-acetylmuramyl-(pentapeptide)pyrophosphoryl-undecaprenol N-acetylglucosamine transferase, EC 2.4.1.227
   UDP-N-acetyl-D-glucosamine + Undecaprenyl-diphospho-N-acetylmuramoyl-L-alanyl-D-glutamyl-meso-2,6-diaminopimeloyl-D-alanyl-D-alanine → H+ + Undecaprenyl-diphospho-N-acetylmuramoyl-(N-acetylglucosamine)-L-ala-D-glu-meso-2,6-diaminopimeloyl-D-ala-D-ala + UDP  (cytosol)
   Genes: WP_006547499.1

5. PBP substrate translocator
   Undecaprenyl-diphospho-N-acetylmuramoyl-(N-acetylglucosamine)-L-ala-D-glu-meso-2,6-diaminopimeloyl-D-ala-D-ala [cytosol] ⇌ Undecaprenyl-diphospho-N-acetylmuramoyl-(N-acetylglucosamine)-L-ala-D-glu-meso-2,6-diaminopimeloyl-D-ala-D-ala [extracellular space]
   Genes: WP_006546136.1

6. Fatty-acid-CoA thioesterase (octanoate)
   H2O + Octanoyl-CoA (n-C8:0CoA) → CoA + H+ + Octanoate (n-C8:0)  (cytosol)
   Genes: WP_006546380.1

7. Fatty-acid-CoA ligase (decanoate transport via vectoral Co-A coupling)
   ATP [cytosol] + CoA [cytosol] + Decanoate (n-C10:0) [periplasm] + H+ [periplasm] → AMP [cytosol] + Decanoyl-CoA (n-C10:0CoA) [cytosol] + H+ [cytosol] + Diphosphate [cytosol]
   Genes: WP_006547006.1

8. Fatty-acid-CoA thioesterase (decanoate), EC 3.1.2.2
   Decanoyl-CoA (n-C10:0CoA) + H2O → CoA + Decanoate (n-C10:0) + H+  (cytosol)
   Genes: WP_006546380.1

9. Fatty-acid-CoA ligase (dodecanoate transport via vectoral Co-A coupling)
   ATP [cytosol] + CoA [cytosol] + Dodecanoate (n-C12:0) [periplasm] + H+ [periplasm] → AMP [cytosol] + Dodecanoyl-CoA (n-C12:0CoA) [cytosol] + H+ [cytosol] + Diphosphate [cytosol]
   Genes: WP_006547006.1

10. Fatty-acid-CoA thioesterase (dodecanoate), EC 3.1.2.2
   Dodecanoyl-CoA (n-C12:0CoA) + H2O → CoA + Dodecanoate (n-C12:0) + H+  (cytosol)
   Genes: WP_006546380.1

11. Fatty-acid-CoA ligase (tetradecanoate transport via vectoral Co-A coupling)
   ATP [cytosol] + CoA [cytosol] + H+ [periplasm] + Tetradecanoate (n-C14:0) [periplasm] → AMP [cytosol] + H+ [cytosol] + Diphosphate [cytosol] + Tetradecanoyl-CoA (n-C14:0CoA) [cytosol]
   Genes: WP_006547006.1

12. Fatty-acid-CoA thioesterase (tetradecanoate), EC 3.1.2.2
   H2O + Tetradecanoyl-CoA (n-C14:0CoA) → CoA + H+ + Tetradecanoate (n-C14:0)  (cytosol)
   Genes: WP_006546380.1

13. Fatty-acid-CoA ligase (tetradecenoate transport via vectoral Co-A coupling)
   ATP [cytosol] + CoA [cytosol] + H+ [periplasm] + Tetradecenoate (n-C14:1) [periplasm] → AMP [cytosol] + H+ [cytosol] + Diphosphate [cytosol] + Tetradecenoyl-CoA (n-C14:1CoA) [cytosol]
   Genes: WP_006547006.1

14. Fatty-acid-CoA thioesterase (tetradecenoate)
   H2O + Tetradecenoyl-CoA (n-C14:1CoA) → CoA + H+ + Tetradecenoate (n-C14:1)  (cytosol)
   Genes: WP_006546380.1

15. Fatty-acid-CoA ligase (hexadecanoate transport via vectoral Co-A coupling)
   ATP [cytosol] + CoA [cytosol] + H+ [periplasm] + Hexadecanoate (n-C16:0) [periplasm] → AMP [cytosol] + H+ [cytosol] + Palmitoyl-CoA (n-C16:0CoA) [cytosol] + Diphosphate [cytosol]
   Genes: WP_006547006.1

16. Fatty-acid-CoA thioesterase (hexadecanoate), EC 3.1.2.22
   H2O + Palmitoyl-CoA (n-C16:0CoA) → CoA + H+ + Hexadecanoate (n-C16:0)  (cytosol)
   Genes: WP_006546380.1

17. Acyl-[acyl-carrier-protein] synthetase  (n-C16:0), EC 6.2.1.20
   Acyl carrier protein + ATP + Hexadecanoate (n-C16:0) → AMP + Palmitoyl-ACP (n-C16:0ACP) + Diphosphate  (cytosol)

18. Fatty-acid-CoA ligase (hexadecenoate transport via vectoral Co-A coupling)
   ATP [cytosol] + CoA [cytosol] + H+ [periplasm] + Hexadecenoate (n-C16:1) [periplasm] → AMP [cytosol] + H+ [cytosol] + Hexadecenoyl-CoA (n-C16:1CoA) [cytosol] + Diphosphate [cytosol]
   Genes: WP_006547006.1

19. Fatty-acid-CoA thioesterase (hexadecenoate)
   H2O + Hexadecenoyl-CoA (n-C16:1CoA) → CoA + H+ + Hexadecenoate (n-C16:1)  (cytosol)
   Genes: WP_006546380.1

20. Fatty-acid-CoA ligase (octadecanoate transport via vectoral Co-A coupling)
   ATP [cytosol] + CoA [cytosol] + H+ [periplasm] + Octadecanoate (n-C18:0) [periplasm] → AMP [cytosol] + H+ [cytosol] + Diphosphate [cytosol] + Stearoyl-CoA (n-C18:0CoA) [cytosol]
   Genes: WP_006547006.1

21. Fatty-acid-CoA thioesterase (octadecanoate), EC 3.1.2.2
   H2O + Stearoyl-CoA (n-C18:0CoA) → CoA + H+ + Octadecanoate (n-C18:0)  (cytosol)
   Genes: WP_006546380.1

22. Acyl-[acyl-carrier-protein] synthetase  (n-C18:0), EC 6.2.1.20
   Acyl carrier protein + ATP + Octadecanoate (n-C18:0) → AMP + Octadecanoyl-ACP (n-C18:0ACP) + Diphosphate  (cytosol)

23. Fatty-acid-CoA ligase (octadecenoate transport via vectoral Co-A coupling)
   ATP [cytosol] + CoA [cytosol] + H+ [periplasm] + Octadecenoate (n-C18:1) [periplasm] → AMP [cytosol] + H+ [cytosol] + Octadecenoyl-CoA (n-C18:1CoA) [cytosol] + Diphosphate [cytosol]
   Genes: WP_006547006.1

24. Fatty-acid-CoA thioesterase (octadecenoate)
   H2O + Octadecenoyl-CoA (n-C18:1CoA) → CoA + H+ + Octadecenoate (n-C18:1)  (cytosol)
   Genes: WP_006546380.1

25. Fatty-acid-CoA ligase (hexanoate transport via vectoral Co-A coupling)
   ATP [cytosol] + CoA [cytosol] + H+ [periplasm] + Hexanoate (n-C6:0) [periplasm] → AMP [cytosol] + H+ [cytosol] + Hexanoyl-CoA (n-C6:0CoA) [cytosol] + Diphosphate [cytosol]
   Genes: WP_006547006.1

26. Fatty-acid-CoA thioesterase (hexanoate)
   H2O + Hexanoyl-CoA (n-C6:0CoA) → CoA + H+ + Hexanoate (n-C6:0)  (cytosol)
   Genes: WP_006546380.1

27. Glucosamine-1-phosphate N-acetyltransferase, EC 2.3.1.157
   Acetyl-CoA + D-Glucosamine 1-phosphate → N-Acetyl-D-glucosamine 1-phosphate + CoA + H+  (cytosol)
   Genes: WP_040312739.1

28. UDP-N-acetylglucosamine diphosphorylase, EC 2.7.7.23
   N-Acetyl-D-glucosamine 1-phosphate + H+ + UTP → Diphosphate + UDP-N-acetyl-D-glucosamine  (cytosol)
   Genes: WP_040312739.1

29. UDP-N-acetylglucosamine 1-carboxyvinyltransferase, EC 2.5.1.7
   Phosphoenolpyruvate + UDP-N-acetyl-D-glucosamine → Phosphate + UDP-N-acetyl-3-O-(1-carboxyvinyl)-D-glucosamine  (cytosol)
   Genes: WP_040312673.1

30. UDP-N-acetylenolpyruvoylglucosamine reductase, EC 1.3.1.98
   H+ + NADPH + UDP-N-acetyl-3-O-(1-carboxyvinyl)-D-glucosamine → NADP+ + UDP-N-acetylmuramate  (cytosol)
   Genes: WP_050754377.1

31. UDP-N-acetylmuramoyl-L-alanine synthetase, EC 6.3.2.8
   L-Alanine + ATP + UDP-N-acetylmuramate → ADP + H+ + Phosphate + UDP-N-acetylmuramoyl-L-alanine  (cytosol)
   Genes: WP_006547500.1

32. UDP-N-acetylmuramoyl-L-alanyl-D-glutamate synthetase, EC 6.3.2.9
   ATP + D-Glutamate + UDP-N-acetylmuramoyl-L-alanine → ADP + H+ + Phosphate + UDP-N-acetylmuramoyl-L-alanyl-D-glutamate  (cytosol)
   Genes: WP_006547497.1

33. UDP-N-acetylmuramoyl-L-alanyl-D-glutamyl-meso-2,6-diaminopimelate synthetase, EC 6.3.2.13
   Meso-2,6-Diaminoheptanedioate + ATP + UDP-N-acetylmuramoyl-L-alanyl-D-glutamate → ADP + H+ + Phosphate + UDP-N-acetylmuramoyl-L-alanyl-D-gamma-glutamyl-meso-2,6-diaminopimelate  (cytosol)
   Genes: WP_006546746.1 or WP_006547327.1

34. UTP-glucose-1-phosphate uridylyltransferase (irreversible), EC 2.7.7.9
   D-Glucose 1-phosphate + H+ + UTP → Diphosphate + UDPglucose  (cytosol)
   Genes: WP_006546998.1

35. UDPglucose 6-dehydrogenase, EC 1.1.1.22
   H2O + 2 NAD+ + UDPglucose → 3 H+ + 2 NADH + UDP-D-glucuronate  (cytosol)
   Genes: WP_006546587.1

36. Glutamine-fructose-6-phosphate transaminase, EC 2.6.1.16
   D-Fructose 6-phosphate + L-Glutamine → D-Glucosamine 6-phosphate + L-Glutamate  (cytosol)
   Genes: WP_006547204.1

37. Phosphoglucosamine mutase, EC 5.4.2.10
   D-Glucosamine 1-phosphate ⇌ D-Glucosamine 6-phosphate  (cytosol)
   Genes: WP_006547429.1

38. Glutamate racemase, EC 5.1.1.3
   D-Glutamate ⇌ L-Glutamate  (cytosol)
   Genes: WP_006546444.1

39. Mannose-1-phosphate guanylyltransferase (GDP), EC 2.7.7.22
   GDP + H+ + D-Mannose 1-phosphate → GDP-D-mannose + Phosphate  (cytosol)
   Genes: WP_084799313.1

40. GDP-mannose mannosyl hydrolase
   GDP-D-mannose + H2O → GDP + H+ + D-Mannose  (cytosol)

41. Undecaprenyl-diphosphatase
   H2O + Undecaprenyl diphosphate → H+ + Phosphate + Undecaprenyl phosphate  (cytosol)
   Genes: WP_006546861.1